EMBL GEMs Pseudoalteromonas espejiana ATCC 29659: Membrane Lipid Metabolism
Organism: Pseudoalteromonas espejiana ATCC 29659
56 reactions and 27 genes.
The model file names no subsystems; reactions are grouped by the subsystem or pathway that their identifiers have in BiGG, VMH, KEGG or MetaCyc, so a group may be only a fragment of its pathway.

- Butanoyl-CoA + FAD <-> Crotonoyl-CoA + FADH2 in the cytosol. Acyl-CoA dehydrogenase (butanoyl-CoA) (EC 1.3.99.3), encoded by WP_089347260.1 or WP_089347286.1 or WP_089347614.1.
- (S)-3-Hydroxybutanoyl-CoA <-> Crotonoyl-CoA + H2O in the cytosol. 3-hydroxyacyl-CoA dehydratase (3-hydroxybutanoyl-CoA) (EC 4.2.1.55), encoded by WP_089346228.1 or WP_089347138.1 or WP_089347615.1.
- FAD + Hexanoyl-CoA (n-C6:0CoA) <-> FADH2 + Trans-Hex-2-enoyl-CoA in the cytosol. Acyl-CoA dehydrogenase (hexanoyl-CoA) (EC 1.3.99.3), encoded by WP_089347260.1 or WP_089347286.1 or WP_089347614.1.
- (S)-3-Hydroxyhexanoyl-CoA <-> H2O + Trans-Hex-2-enoyl-CoA in the cytosol. 3-hydroxyacyl-CoA dehydratase (3-hydroxyhexanoyl-CoA) (EC 4.2.1.74), encoded by WP_089346228.1 or WP_089347138.1 or WP_089347615.1.
- FAD + Octanoyl-CoA (n-C8:0CoA) <-> FADH2 + Trans-Oct-2-enoyl-CoA in the cytosol. Acyl-CoA dehydrogenase (octanoyl-CoA) (EC 1.3.99.3), encoded by WP_089347260.1 or WP_089347286.1 or WP_089347614.1.
- (S)-3-Hydroxyoctanoyl-CoA <-> H2O + Trans-Oct-2-enoyl-CoA in the cytosol. 3-hydroxyacyl-CoA dehydratase (3-hydroxyoctanoyl-CoA) (EC 4.2.1.74), encoded by WP_089346228.1 or WP_089347138.1 or WP_089347615.1.
- Dodecanoyl-CoA (n-C12:0CoA) + FAD -> Trans-Dodec-2-enoyl-CoA + FADH2 in the cytosol. Acyl-CoA dehydrogenase (dodecanoyl-CoA) (EC 1.3.99.3), encoded by WP_089347260.1 or WP_089347286.1 or WP_089347614.1.
- (S)-3-Hydroxydodecanoyl-CoA <-> Trans-Dodec-2-enoyl-CoA + H2O in the cytosol. 3-hydroxyacyl-CoA dehydratase (3-hydroxydodecanoyl-CoA) (EC 4.2.1.74), encoded by WP_089346228.1 or WP_089347138.1 or WP_089347615.1.
- FAD + Tetradecanoyl-CoA (n-C14:0CoA) <-> FADH2 + Trans-Tetradec-2-enoyl-CoA in the cytosol. Acyl-CoA dehydrogenase (tetradecanoyl-CoA) (EC 1.3.99.3), encoded by WP_089347260.1 or WP_089347286.1 or WP_089347614.1.
- Tetradecenoyl-CoA (n-C14:1CoA) <-> Trans-Tetradec-2-enoyl-CoA in the cytosol. 3-cis-2-trans-enoyl-CoA isomerase (EC 5.3.3.8), encoded by WP_089346228.1 or WP_089347615.1 or WP_089349194.1.
- (S)-3-Hydroxytetradecanoyl-CoA <-> H2O + Trans-Tetradec-2-enoyl-CoA in the cytosol. 3-hydroxyacyl-CoA dehydratase (3-hydroxytetradecanoyl-CoA) (EC 4.2.1.74), encoded by WP_089346228.1 or WP_089347138.1 or WP_089347615.1.
- FAD + Stearoyl-CoA (n-C18:0CoA) <-> FADH2 + Trans-Octadec-2-enoyl-CoA in the cytosol. Acyl-CoA dehydrogenase (octadecanoyl-CoA), encoded by WP_089347260.1 or WP_089347614.1.
- Octadecenoyl-CoA (n-C18:1CoA) <-> Trans-Octadec-2-enoyl-CoA in the cytosol. 3-cis-2-trans-enoyl-CoA isomerase (EC 5.3.3.8), encoded by WP_089346228.1 or WP_089347615.1 or WP_089349194.1.
- (S)-3-Hydroxyoctadecanoyl-CoA <-> H2O + Trans-Octadec-2-enoyl-CoA in the cytosol. 3-hydroxyacyl-CoA dehydratase (3-hydroxyoctadecanoyl-CoA) (EC 4.2.1.134), encoded by WP_089346228.1 or WP_089347138.1 or WP_089347615.1.
- Hexadecenoyl-CoA (n-C16:1CoA) <-> Trans-Hexadec-2-enoyl-CoA in the cytosol. 3-cis-2-trans-enoyl-CoA isomerase (EC 5.3.3.8), encoded by WP_089346228.1 or WP_089347615.1 or WP_089349194.1.
- FAD + Palmitoyl-CoA (n-C16:0CoA) <-> FADH2 + Trans-Hexadec-2-enoyl-CoA in the cytosol. Acyl-CoA dehydrogenase (hexadecanoyl-CoA) (EC 1.3.99.3), encoded by WP_089347260.1 or WP_089347286.1 or WP_089347614.1.
- (S)-3-Hydroxyhexadecanoyl-CoA <-> H2O + Trans-Hexadec-2-enoyl-CoA in the cytosol. 3-hydroxyacyl-CoA dehydratase (3-hydroxyhexadecanoyl-CoA) (EC 4.2.1.74), encoded by WP_089346228.1 or WP_089347138.1 or WP_089347615.1.
- 2 Acetyl-CoA <-> Acetoacetyl-CoA + CoA in the cytosol. Acetyl-CoA C-acetyltransferase (EC 2.3.1.9), encoded by WP_004588050.1 or WP_024031879.1 or WP_089347612.1 or WP_089347623.1.
- Acetoacetyl-CoA + H+ + NADH <-> (S)-3-Hydroxybutanoyl-CoA + NAD+ in the cytosol. 3-hydroxyacyl-CoA dehydrogenase (acetoacetyl-CoA) (EC 1.1.1.35), encoded by WP_089346228.1 or WP_089347138.1.
- (S)-3-Hydroxybutanoyl-CoA + NAD+ -> Acetoacetyl-CoA + H+ + NADH in the cytosol. 3-hydroxyacyl-CoA dehydrogenase (acetoacetyl-CoA) (EC 1.1.1.35), encoded by WP_089346228.1 or WP_089347138.1 or WP_089349194.1.
- Acetoacetyl-CoA + CoA -> 2 Acetyl-CoA in the cytosol. 3-ketoacyl-CoA thiolase (EC 2.3.1.9), encoded by WP_004588050.1 or WP_024031879.1 or WP_089347612.1.
- Acetyl-CoA + Butanoyl-CoA <-> 3-Oxohexanoyl-CoA + CoA in the cytosol. Acetyl-CoA C-acyltransferase (butanoyl-CoA) (r) (EC 2.3.1.9), encoded by WP_004588050.1 or WP_024031879.1 or WP_089347612.1 or WP_089347623.1.
- 3-Oxohexanoyl-CoA + H+ + NADH <-> (S)-3-Hydroxyhexanoyl-CoA + NAD+ in the cytosol. 3-hydroxyacyl-CoA dehydrogenase (3-oxohexanoyl-CoA) (EC 1.1.1.35), encoded by WP_089346228.1 or WP_089347138.1.
- (S)-3-Hydroxyhexanoyl-CoA + NAD+ -> 3-Oxohexanoyl-CoA + H+ + NADH in the cytosol. 3-hydroxyacyl-CoA dehydrogenase (3-oxohexanoyl-CoA) (EC 1.1.1.35), encoded by WP_089346228.1 or WP_089347138.1 or WP_089349194.1.
- Acetyl-CoA + Hexanoyl-CoA (n-C6:0CoA) <-> 3-Oxooctanoyl-CoA + CoA in the cytosol. Acetyl-CoA C-acyltransferase (hexanoyl-CoA) (r) (EC 2.3.1.9), encoded by WP_004588050.1 or WP_024031879.1 or WP_089347612.1 or WP_089347623.1.
- 3-Oxooctanoyl-CoA + H+ + NADH <-> (S)-3-Hydroxyoctanoyl-CoA + NAD+ in the cytosol. 3-hydroxyacyl-CoA dehydrogenase (3-oxooctanoyl-CoA) (EC 1.1.1.35), encoded by WP_089346228.1 or WP_089347138.1.
- (S)-3-Hydroxyoctanoyl-CoA + NAD+ -> 3-Oxooctanoyl-CoA + H+ + NADH in the cytosol. 3-hydroxyacyl-CoA dehydrogenase (3-oxooctanoyl-CoA) (EC 1.1.1.35), encoded by WP_089346228.1 or WP_089347138.1 or WP_089349194.1.
- Acetyl-CoA + Octanoyl-CoA (n-C8:0CoA) <-> 3-Oxodecanoyl-CoA + CoA in the cytosol. Acetyl-CoA C-acyltransferase (octanoyl-CoA) (r) (EC 2.3.1.9), encoded by WP_004588050.1 or WP_024031879.1 or WP_089347612.1 or WP_089347623.1.
- 3-Oxodecanoyl-CoA + H+ + NADH <-> (S)-3-Hydroxydecanoyl-CoA + NAD+ in the cytosol. 3-hydroxyacyl-CoA dehydrogenase (3-oxodecanoyl-CoA) (EC 1.1.1.35), encoded by WP_089346228.1 or WP_089347138.1.
- (S)-3-Hydroxydecanoyl-CoA <-> Trans-Dec-2-enoyl-CoA + H2O in the cytosol. 3-hydroxyacyl-CoA dehydratase (3-hydroxydecanoyl-CoA) (EC 4.2.1.74), encoded by WP_089346228.1 or WP_089347138.1 or WP_089347615.1.
- Decanoyl-CoA (n-C10:0CoA) + FAD <-> Trans-Dec-2-enoyl-CoA + FADH2 in the cytosol. Acyl-CoA dehydrogenase (decanoyl-CoA) (EC 1.3.99.3), encoded by WP_089347260.1 or WP_089347286.1 or WP_089347614.1.
- (S)-3-Hydroxydecanoyl-CoA + NAD+ -> 3-Oxodecanoyl-CoA + H+ + NADH in the cytosol. 3-hydroxyacyl-CoA dehydrogenase (3-oxodecanoyl-CoA) (EC 1.1.1.35), encoded by WP_089346228.1 or WP_089347138.1 or WP_089349194.1.
- Acetyl-CoA + Dodecanoyl-CoA (n-C12:0CoA) <-> 3-Oxotetradecanoyl-CoA + CoA in the cytosol. Acetyl-CoA C-acyltransferase (dodecanoyl-CoA) (r) (EC 2.3.1.9), encoded by WP_004588050.1 or WP_024031879.1 or WP_089347612.1 or WP_089347623.1.
- 3-Oxotetradecanoyl-CoA + H+ + NADH <-> (S)-3-Hydroxytetradecanoyl-CoA + NAD+ in the cytosol. 3-hydroxyacyl-CoA dehydrogenase (3-oxotetradecanoyl-CoA) (EC 1.1.1.35), encoded by WP_089346228.1 or WP_089347138.1.
- (S)-3-Hydroxytetradecanoyl-CoA + NAD+ -> 3-Oxotetradecanoyl-CoA + H+ + NADH in the cytosol. 3-hydroxyacyl-CoA dehydrogenase (3-oxotetradecanoyl-CoA) (EC 1.1.1.35), encoded by WP_089346228.1 or WP_089347138.1 or WP_089349194.1.
- Acetyl-CoA + Tetradecanoyl-CoA (n-C14:0CoA) <-> 3-Oxohexadecanoyl-CoA + CoA in the cytosol. Acetyl-CoA C-acyltransferase (tetradecanoyl-CoA) (r) (EC 2.3.1.9), encoded by WP_004588050.1 or WP_024031879.1 or WP_089347612.1 or WP_089347623.1.
- 3-Oxohexadecanoyl-CoA + H+ + NADH <-> (S)-3-Hydroxyhexadecanoyl-CoA + NAD+ in the cytosol. 3-hydroxyacyl-CoA dehydrogenase (3-oxohexadecanoyl-CoA) (EC 1.1.1.35), encoded by WP_089346228.1 or WP_089347138.1.
- (S)-3-Hydroxyhexadecanoyl-CoA + NAD+ -> 3-Oxohexadecanoyl-CoA + H+ + NADH in the cytosol. 3-hydroxyacyl-CoA dehydrogenase (3-oxohexadecanoyl-CoA) (EC 1.1.1.35), encoded by WP_089346228.1 or WP_089347138.1 or WP_089349194.1.
- 3-Oxooctadecanoyl-CoA + CoA <-> Acetyl-CoA + Palmitoyl-CoA (n-C16:0CoA) in the cytosol. Acetyl-CoA acyltransferase (hexadecanoyl-CoA), (r), encoded by WP_004588050.1 or WP_024031879.1 or WP_089347612.1 or WP_089347623.1.
- Acetyl-CoA + ATP + Bicarbonate -> ADP + H+ + Malonyl-CoA + Phosphate in the cytosol. Acetyl-CoA carboxylase (EC 6.4.1.2), encoded by WP_006793614.1 and WP_024032247.1 and WP_089348823.1 and WP_089348824.1.
- Acyl carrier protein + Malonyl-CoA <-> CoA + Malonyl-[acyl-carrier protein] in the cytosol. Malonyl-CoA-ACP transacylase (EC 2.3.1.86), encoded by WP_089347386.1 or (WP_004587690.1 and WP_089347386.1).
- Acetoacetyl-ACP + 20 H+ + 6 Malonyl-[acyl-carrier protein] + 14 NADPH -> 6 Acyl carrier protein + 6 CO2 + 7 H2O + 14 NADP+ + Palmitoyl-ACP (n-C16:0ACP) in the cytosol. Fatty acid biosynthesis (n-C16:0), no gene assigned.
- Acyl carrier protein + Acetyl-CoA <-> Acetyl-ACP + CoA in the cytosol. Acetyl-CoA ACP transacylase (EC 2.3.1.86), encoded by WP_089347488.1 or WP_089348208.1 or WP_089349839.1.
- Acetyl-ACP + H+ + Malonyl-[acyl-carrier protein] -> Acyl carrier protein + Acetoacetyl-ACP + CO2 in the cytosol. Beta-ketoacyl-ACP synthase (EC 2.3.1.86), encoded by WP_089347388.1 or WP_089347488.1 or WP_089348208.1 or WP_089349839.1.
- Glycerol 3-phosphate + 0.14 Cis-hexadec-9-enoyl-[acyl-carrier protein] (n-C16:1) + 0.04 Myristoyl-ACP (n-C14:0ACP) + Cis-octadec-11-enoyl-[acyl-carrier protein] (n-C18:1) + 0.72 Palmitoyl-ACP (n-C16:0ACP) + 0.1 Cis-tetradec-7-enoyl-[acyl-carrier protein] (n-C14:1) -> 2 Acyl carrier protein + 0.02 Phosphatidate (E.coli) in the cytosol. Phosphatidic acid synthase (Ecoli), encoded by WP_089346352.1 and WP_089346703.1.
- CTP + H+ + 0.02 Phosphatidate (E.coli) <-> Diphosphate + 0.02 CDPdiacylglycerol (E coli) in the cytosol. CDP-Diacylglycerol synthetase (Ecoli), encoded by WP_089348172.1.
- L-Serine + 0.02 CDPdiacylglycerol (E coli) <-> CMP + H+ + 0.02 Phosphatidylserine (Ecoli) in the cytosol. Phosphatidylserine syntase (Ecoli), encoded by WP_089347803.1.
- H+ + 0.02 Phosphatidylserine (Ecoli) -> CO2 + 0.02 Phosphatidylethanolamine (ecoli) in the cytosol. Phosphatidylserine decarboxylase (Ecoli) (EC 4.1.1.65), encoded by WP_089349084.1.
- Acetyl-CoA + H+ + Malonyl-[acyl-carrier protein] -> Acetoacetyl-ACP + CO2 + CoA in the cytosol. Beta-ketoacyl-ACP synthase (2) (EC 2.3.1.180), encoded by WP_089349839.1.
- Dodecanoyl-ACP (n-C12:0ACP) + 2 H+ + Malonyl-[acyl-carrier protein] + NADPH -> (R)-3-Hydroxytetradecanoyl-[acyl-carrier protein] + Acyl carrier protein + CO2 + NADP+ in the cytosol. 3-hydroxy-myristoyl-ACP synthesis, encoded by (WP_089347387.1 and WP_089347388.1) or (WP_089347387.1 and WP_089348208.1).
- H+ + Malonyl-[acyl-carrier protein] -> Acetyl-ACP + CO2 in the cytosol. Malonyl-ACP decarboxylase (EC 4.1.1.87), encoded by WP_089348208.1 or WP_089349839.1.
- 3-Oxododecanoyl-CoA + CoA -> Acetyl-CoA + Decanoyl-CoA (n-C10:0CoA) in the cytosol. Acetyl-CoA C-acyltransferase (decanoyl-CoA) (r) (EC 2.3.1.9), encoded by WP_004588050.1 or WP_024031879.1 or WP_089347612.1 or WP_089347623.1.
- 3-Oxododecanoyl-CoA + H+ + NADH <-> (S)-3-Hydroxydodecanoyl-CoA + NAD+ in the cytosol. 3-hydroxyacyl-CoA dehydrogenase (3-oxododecanoyl-CoA) (EC 1.1.1.35), encoded by WP_089346228.1 or WP_089347138.1.
- (S)-3-Hydroxydodecanoyl-CoA + NAD+ -> 3-Oxododecanoyl-CoA + H+ + NADH in the cytosol. 3-hydroxyacyl-CoA dehydrogenase (3-oxododecanoyl-CoA) (EC 1.1.1.35), encoded by WP_089346228.1 or WP_089347138.1 or WP_089349194.1.
- 3-Oxooctadecanoyl-CoA + H+ + NADH <-> (S)-3-Hydroxyoctadecanoyl-CoA + NAD+ in the cytosol. 3-hydroxyacyl-CoA dehydrogenase (3-oxooctadecanoyl-CoA), peroxisomal (EC 1.1.1.35), encoded by WP_089346228.1 or WP_089347138.1.
- (S)-3-Hydroxyoctadecanoyl-CoA + NAD+ -> 3-Oxooctadecanoyl-CoA + H+ + NADH in the cytosol. 3-hydroxyacyl-CoA dehydrogenase (3-oxooctadecanoyl-CoA) (EC 1.1.1.35), encoded by WP_089346228.1 or WP_089347138.1 or WP_089349194.1.